Organism: Oceanidesulfovibrio indonesiensis. Proteins placed by automatic annotation (unreviewed entries).

Sub-pathway: (S)-malate from isocitrate
Step 2 of 2: malate synthase (EC 2.3.3.9). Genes: glcB (DPQ33_15980, A0A7M3MBR3)
  glyoxylate + acetyl-CoA + H2O = (S)-malate + CoA + H(+) [RHEA:18181]

Pathway: glyoxylate cycle (carbohydrate metabolism) in Oceanidesulfovibrio indonesiensis.
